# Two-component system - Aureispira anguillae
KEGG pathway aup02020
Organism: Aureispira anguillae (Prokaryotes > Bacteria > Bacteroidota > Aureispira)
The steps and any description are KEGG's general ones. This genome's genes are matched to them by orthology.
Only part of this genome's gene assignments is listed here.
Class: Environmental Information Processing > Signal transduction

[Interactions and regulation (reference wiring, genes placed by orthology)]
Orthophosphate is linked to AsAng_0024990 [phoR] (relation type not given).
AsAng_0004870 [cheA] activates AsAng_0004850 [cheY] and AsAng_0004860 [cheB] by phosphorylation.

[Genes]
AsAng_0056180: NADP-dependent malic enzyme [K00027; EC 1.1.1.38]
AsAng_0000070: c-type cytochrome [K00406]
AsAng_0004890: protein-glutamate O-methyltransferase CheR [K00575; EC 2.1.1.80]
AsAng_0010930: acetyl-CoA C-acyltransferase [K00626; EC 2.3.1.9]
AsAng_0025230: acetyl-CoA C-acetyltransferase [K00626; EC 2.3.1.9]
AsAng_0021200: glutamine synthetase III [K01915; EC 6.3.1.2]
AsAng_0004870: chemotaxis protein CheA [K03407; EC 2.7.13.3]
AsAng_0004860: chemotaxis-specific protein-glutamate methyltransferase CheB [K03412; EC 3.1.1.61, 3.5.1.44]
AsAng_0004850: response regulator [K03413]
AsAng_0020190: hydroxyisourate hydrolase [K07127; EC 3.5.2.17]
AsAng_0024990: ATP-binding protein [K07636; EC 2.7.13.3]
AsAng_0045310: ATP-binding cassette domain-containing protein [K09697; EC 7.2.2.4]
AsAng_0000090: cytochrome-c oxidase, cbb3-type subunit I [K15862; EC 7.1.1.9]
AsAng_0057530: low molecular weight phosphotyrosine protein phosphatase [K25307; EC 3.1.3.48]
